pyrimidine nucleobases salvage I

Organism: Oryza punctata
Source: OpunctataCyc enzyme list, placed on PMN pathways by enzyme name (computationally predicted pathway/genome database)

Identifier: PWY-7183
Synonyms: uracil salvage
Pathway class: Pyrimidine Nucleotide Salvage
Part of: superpathway of pyrimidine ribonucleosides salvage; superpathway of pyrimidine nucleobases salvage
Linked pathways: UMP -> UTP and CTP de novo biosynthesis
Evidence in the reference record: experimental

Summary (from the reference record of this pathway):
General Background The essential ribonucleoside triphosphates (UTP and CTP) can be synthesized either de novo (see superpathway of pyrimidine ribonucleotides de novo biosynthesis) or by utilizing free pyrimidine bases (uracil and cytosine) or their nucleosides (uridine and cytidine) by importing them from the environment. Both free bases and nucleosides can be imported into the cell by specialized transporters [PMID 8982282, 22616996, 22857534]. On the other hand, nucleotides (which are phosphorylated) can not be imported due to their negative charge, and thus can not be salvaged from the environment. Salvage is very important for many types of organisms and cells. Studies with the plant Arabidopsis thaliana showed that uracil salvage is necessary for early development [PMID 19563437] and that uridine salvage plays a crucial role in photoassimilate allocation and partioning [PMID 21828290]. The inability to salvage uracil caused a light-dependent dramatic pale-green to albino phenotype, dwarfism and the inability to produce viable progeny in loss-of-function mutants [PMID 19563437]. In mammals it is generally accepted that only the liver and kidney maintain de novo pyrimidine and purine synthesis, and supply other tissues and organs, including the brain, with pyrimidine nucleosides (mainly uridine) and purine nucleosides and bases for nucleotide synthesis [PMID 11782482, 15772079, 16769123]. Any of the pyrimidine bases and pyrimidine nucleosides can in theory serve as a total source of pyrimidine for ribonucleoside triphosphates biosynthesis (and subsequently for deoxyribonucleoside triphosphates synthesis). It is well documented that yeast prefer to salvage nucleobases, while animals prefer the salvage of nucleosides. About This Pathway The key enzyme in the salvage of the pyrimidine nucleobase uracil is uracil phosphoribosyltransferase (UPRT) (EC 2.4.2.9), which transfers a phosphoribosyl group from 5-phospho-α-D-ribose 1-diphosphate (PRPP) to uracil, generating UMP in a single step. The enzyme is found in archaea, bacteria, lower eukaryotes and plants [PMID 16660311, 216696, 2189783, 8856065, 11773618, 14658380]. This pathway was shown to be the major route for uracil salvage in potato tubers [PMID 12244448]. Mammals lack the enzyme, and thereby are unable to perform the one-step salvage of uracil [PMID 15685165] and are limited to recycling pyrimidine nucleosides via uridine kinases (see pyrimidine ribonucleosides salvage I). Some archaea, bacteria and lower eukaryotes that possess the enzyme cytosine deaminase (EC 3.5.4.1) are also able to salvage exogenously supplied cytosine by converting it to uracil (see pyrimidine nucleobases salvage II).

Reactions in order:
1. 5-phospho-α-D-ribose 1-diphosphate + uracil => diphosphate + UMP (EC 2.4.2.9; URACIL-PRIBOSYLTRANS-RXN)
   enzyme: uracil phosphoribosyltransferase, encoded by OPUNC08G19550, OPUNC09G14080, OPUNC02G10620, OPUNC11G08690, OPUNC05G16570

Genes (5): OPUNC08G19550, OPUNC09G14080, OPUNC02G10620, OPUNC11G08690, OPUNC05G16570
